Cell cycle organisation > DNA replication > initiation > MCM8-9 auxiliary complex > component MCM8
Ananas comosus, MapMan bin assignment (PLAZA 5.0)

Identifier: 13.2.2.2.1
Parent bin: Cell cycle organisation > DNA replication > initiation > MCM8-9 auxiliary complex

Genes assigned to this bin (1):
- Aco007031
